Thhalv10019604m.g targets
Eutrema salsugineum, PlantRegMap

Method: promoter motif matches that lie in conserved elements or pass the FunTFBS conservation filter

Targets with a functional binding site (FunTFBS) (336):
Thhalv10028118m.g Thhalv10019168m.g Thhalv10027630m.g Thhalv10013383m.g Thhalv10016695m.g Thhalv10026220m.g Thhalv10006639m.g Thhalv10016233m.g Thhalv10028153m.g Thhalv10002711m.g Thhalv10007705m.g Thhalv10023767m.g Thhalv10006265m.g Thhalv10008749m.g Thhalv10004205m.g Thhalv10005877m.g Thhalv10024663m.g Thhalv10022767m.g Thhalv10019228m.g Thhalv10008884m.g Thhalv10028541m.g Thhalv10019245m.g Thhalv10020734m.g Thhalv10014948m.g Thhalv10025252m.g
Thhalv10028846m.g Thhalv10003556m.g Thhalv10008738m.g Thhalv10028480m.g Thhalv10020671m.g Thhalv10006380m.g Thhalv10022635m.g Thhalv10002054m.g Thhalv10016589m.g Thhalv10014688m.g Thhalv10008754m.g Thhalv10008905m.g Thhalv10004365m.g Thhalv10017490m.g Thhalv10016838m.g Thhalv10002425m.g Thhalv10013476m.g Thhalv10017969m.g Thhalv10004708m.g Thhalv10012973m.g Thhalv10010449m.g Thhalv10008987m.g Thhalv10027943m.g Thhalv10029065m.g Thhalv10000986m.g
Thhalv10016157m.g Thhalv10026789m.g Thhalv10026347m.g Thhalv10019024m.g Thhalv10018618m.g Thhalv10014221m.g Thhalv10014896m.g Thhalv10004293m.g Thhalv10017098m.g Thhalv10019972m.g Thhalv10021727m.g Thhalv10025865m.g Thhalv10000152m.g Thhalv10018462m.g Thhalv10024179m.g Thhalv10014537m.g Thhalv10002492m.g Thhalv10025739m.g Thhalv10014535m.g Thhalv10001404m.g Thhalv10016879m.g Thhalv10024073m.g Thhalv10008406m.g Thhalv10008757m.g Thhalv10013330m.g
Thhalv10010789m.g Thhalv10000355m.g Thhalv10010412m.g Thhalv10010341m.g Thhalv10000230m.g Thhalv10003252m.g Thhalv10010087m.g Thhalv10001965m.g Thhalv10013408m.g Thhalv10013128m.g Thhalv10018004m.g Thhalv10028767m.g Thhalv10019885m.g Thhalv10026267m.g Thhalv10017199m.g Thhalv10015025m.g Thhalv10002674m.g Thhalv10028649m.g Thhalv10020985m.g Thhalv10004655m.g Thhalv10012882m.g Thhalv10014434m.g Thhalv10010608m.g Thhalv10024672m.g Thhalv10010331m.g
Thhalv10009166m.g Thhalv10027809m.g Thhalv10012590m.g Thhalv10020790m.g Thhalv10005804m.g Thhalv10011411m.g Thhalv10005843m.g Thhalv10020379m.g Thhalv10025671m.g Thhalv10020029m.g Thhalv10020566m.g Thhalv10022202m.g Thhalv10020563m.g Thhalv10008476m.g Thhalv10013903m.g Thhalv10013477m.g Thhalv10013912m.g Thhalv10004656m.g Thhalv10017331m.g Thhalv10026157m.g Thhalv10026733m.g Thhalv10001970m.g Thhalv10007275m.g Thhalv10013563m.g Thhalv10011503m.g
Thhalv10012440m.g Thhalv10008700m.g Thhalv10021479m.g Thhalv10014300m.g Thhalv10004226m.g Thhalv10021526m.g Thhalv10025306m.g Thhalv10016663m.g Thhalv10016962m.g Thhalv10005785m.g Thhalv10018857m.g Thhalv10020751m.g Thhalv10003747m.g Thhalv10023459m.g Thhalv10025233m.g Thhalv10010554m.g Thhalv10013308m.g Thhalv10000404m.g Thhalv10004616m.g Thhalv10000343m.g Thhalv10015212m.g Thhalv10016304m.g Thhalv10025046m.g Thhalv10011823m.g Thhalv10021446m.g
Thhalv10027590m.g Thhalv10016894m.g Thhalv10024670m.g Thhalv10012692m.g Thhalv10009114m.g Thhalv10023481m.g Thhalv10017149m.g Thhalv10020878m.g Thhalv10004126m.g Thhalv10016634m.g Thhalv10014984m.g Thhalv10023632m.g Thhalv10010311m.g Thhalv10007226m.g Thhalv10001724m.g Thhalv10006528m.g Thhalv10014946m.g Thhalv10005606m.g Thhalv10022704m.g Thhalv10017434m.g Thhalv10010607m.g Thhalv10008504m.g Thhalv10005669m.g Thhalv10022656m.g Thhalv10002887m.g
Thhalv10025970m.g Thhalv10001596m.g Thhalv10027797m.g Thhalv10003243m.g Thhalv10009048m.g Thhalv10028108m.g Thhalv10006937m.g Thhalv10017560m.g Thhalv10010182m.g Thhalv10021940m.g Thhalv10013691m.g Thhalv10023327m.g Thhalv10017366m.g Thhalv10008741m.g Thhalv10020891m.g Thhalv10015435m.g Thhalv10000566m.g Thhalv10005598m.g Thhalv10001029m.g Thhalv10025677m.g Thhalv10028421m.g Thhalv10006337m.g Thhalv10016917m.g Thhalv10005256m.g Thhalv10017525m.g
Thhalv10019591m.g Thhalv10027747m.g Thhalv10014833m.g Thhalv10000101m.g Thhalv10017186m.g Thhalv10006246m.g Thhalv10009921m.g Thhalv10022194m.g Thhalv10021571m.g Thhalv10006075m.g Thhalv10014958m.g Thhalv10011875m.g Thhalv10004516m.g Thhalv10021524m.g Thhalv10026195m.g Thhalv10028871m.g Thhalv10006296m.g Thhalv10021007m.g Thhalv10029025m.g Thhalv10011816m.g Thhalv10011835m.g Thhalv10008371m.g Thhalv10009704m.g Thhalv10008286m.g Thhalv10015120m.g
Thhalv10013515m.g Thhalv10012782m.g Thhalv10011492m.g Thhalv10008586m.g Thhalv10018918m.g Thhalv10008633m.g Thhalv10002777m.g Thhalv10017635m.g Thhalv10028445m.g Thhalv10020425m.g Thhalv10025367m.g Thhalv10016843m.g Thhalv10018115m.g Thhalv10011724m.g Thhalv10019239m.g Thhalv10023716m.g Thhalv10023704m.g Thhalv10011718m.g Thhalv10013627m.g Thhalv10003797m.g Thhalv10007161m.g Thhalv10025735m.g Thhalv10007274m.g Thhalv10016913m.g Thhalv10025544m.g
Thhalv10018282m.g Thhalv10008823m.g Thhalv10022539m.g Thhalv10014834m.g Thhalv10011196m.g Thhalv10021539m.g Thhalv10028392m.g Thhalv10000335m.g Thhalv10010011m.g Thhalv10013222m.g Thhalv10004807m.g Thhalv10016687m.g Thhalv10007197m.g Thhalv10007737m.g Thhalv10024820m.g Thhalv10007061m.g Thhalv10023275m.g Thhalv10018322m.g Thhalv10000810m.g Thhalv10009880m.g Thhalv10005831m.g Thhalv10002026m.g Thhalv10003995m.g Thhalv10004993m.g Thhalv10024694m.g
Thhalv10025027m.g Thhalv10000627m.g Thhalv10014278m.g Thhalv10007452m.g Thhalv10007682m.g Thhalv10024474m.g Thhalv10006880m.g Thhalv10007264m.g Thhalv10018099m.g Thhalv10025240m.g Thhalv10018523m.g Thhalv10005817m.g Thhalv10025389m.g Thhalv10028389m.g Thhalv10006727m.g Thhalv10003661m.g Thhalv10017424m.g Thhalv10010733m.g Thhalv10020309m.g Thhalv10013223m.g Thhalv10014012m.g Thhalv10021196m.g Thhalv10016504m.g Thhalv10007727m.g Thhalv10028116m.g
Thhalv10007493m.g Thhalv10001426m.g Thhalv10016604m.g Thhalv10000731m.g Thhalv10022405m.g Thhalv10020553m.g Thhalv10008378m.g Thhalv10008241m.g Thhalv10002703m.g Thhalv10018351m.g Thhalv10024570m.g Thhalv10004010m.g Thhalv10003735m.g Thhalv10020783m.g Thhalv10016762m.g Thhalv10002033m.g Thhalv10025624m.g Thhalv10025919m.g Thhalv10024602m.g Thhalv10024531m.g Thhalv10024786m.g Thhalv10028113m.g Thhalv10003264m.g Thhalv10003244m.g Thhalv10005995m.g
Thhalv10004796m.g Thhalv10005992m.g Thhalv10018284m.g Thhalv10007936m.g Thhalv10018534m.g Thhalv10014558m.g Thhalv10012789m.g Thhalv10004273m.g Thhalv10007414m.g Thhalv10029021m.g Thhalv10003939m.g

Targets with a motif in a conserved element (317):
Thhalv10016012m.g, Thhalv10020615m.g, Thhalv10000280m.g, Thhalv10023657m.g, Thhalv10021125m.g, Thhalv10007435m.g, Thhalv10020854m.g, Thhalv10020273m.g, Thhalv10018716m.g, Thhalv10015182m.g, Thhalv10020599m.g, Thhalv10021259m.g, Thhalv10000037m.g, Thhalv10014640m.g, Thhalv10020867m.g, Thhalv10012984m.g, Thhalv10026457m.g, Thhalv10019980m.g, Thhalv10002484m.g, Thhalv10017972m.g, Thhalv10007574m.g, Thhalv10028915m.g, Thhalv10027785m.g, Thhalv10016812m.g, Thhalv10000897m.g,
Thhalv10008116m.g, Thhalv10026416m.g, Thhalv10008000m.g, Thhalv10021009m.g, Thhalv10005787m.g, Thhalv10007557m.g, Thhalv10007005m.g, Thhalv10020996m.g, Thhalv10002554m.g, Thhalv10017408m.g, Thhalv10013765m.g, Thhalv10022792m.g, Thhalv10013676m.g, Thhalv10016315m.g, Thhalv10006641m.g, Thhalv10020153m.g, Thhalv10005724m.g, Thhalv10010463m.g, Thhalv10013056m.g, Thhalv10009090m.g, Thhalv10026250m.g, Thhalv10020737m.g, Thhalv10018989m.g, Thhalv10007028m.g, Thhalv10005099m.g,
Thhalv10024547m.g, Thhalv10026172m.g, Thhalv10012499m.g, Thhalv10018679m.g, Thhalv10011610m.g, Thhalv10016414m.g, Thhalv10022958m.g, Thhalv10024336m.g, Thhalv10005005m.g, Thhalv10026016m.g, Thhalv10028436m.g, Thhalv10015190m.g, Thhalv10010400m.g, Thhalv10020821m.g, Thhalv10014884m.g, Thhalv10010373m.g, Thhalv10015074m.g, Thhalv10020738m.g, Thhalv10029501m.g, Thhalv10014798m.g, Thhalv10009443m.g, Thhalv10003870m.g, Thhalv10002045m.g, Thhalv10002373m.g, Thhalv10002300m.g,
Thhalv10013806m.g, Thhalv10018831m.g, Thhalv10014035m.g, Thhalv10021814m.g, Thhalv10020498m.g, Thhalv10012640m.g, Thhalv10027253m.g, Thhalv10017137m.g, Thhalv10001173m.g, Thhalv10018207m.g, Thhalv10019740m.g, Thhalv10006635m.g, Thhalv10016361m.g, Thhalv10023491m.g, Thhalv10009764m.g, Thhalv10022017m.g, Thhalv10019568m.g, Thhalv10009722m.g, Thhalv10020260m.g, Thhalv10000738m.g, Thhalv10018178m.g, Thhalv10015465m.g, Thhalv10001663m.g, Thhalv10000134m.g, Thhalv10015006m.g,
Thhalv10026232m.g, Thhalv10024144m.g, Thhalv10001968m.g, Thhalv10015454m.g, Thhalv10006721m.g, Thhalv10014301m.g, Thhalv10007423m.g, Thhalv10027420m.g, Thhalv10008518m.g, Thhalv10004135m.g, Thhalv10013974m.g, Thhalv10010046m.g, Thhalv10001666m.g, Thhalv10018491m.g, Thhalv10001155m.g, Thhalv10006934m.g, Thhalv10021715m.g, Thhalv10009035m.g, Thhalv10012511m.g, Thhalv10026582m.g, Thhalv10024763m.g, Thhalv10018237m.g, Thhalv10020453m.g, Thhalv10024275m.g, Thhalv10013978m.g,
Thhalv10007843m.g, Thhalv10025914m.g, Thhalv10012381m.g, Thhalv10007967m.g, Thhalv10000222m.g, Thhalv10011453m.g, Thhalv10005354m.g, Thhalv10025836m.g, Thhalv10020440m.g, Thhalv10009696m.g, Thhalv10014244m.g, Thhalv10006987m.g, Thhalv10015624m.g, Thhalv10004890m.g, Thhalv10010225m.g, Thhalv10022306m.g, Thhalv10024128m.g, Thhalv10020706m.g, Thhalv10001902m.g, Thhalv10014448m.g, Thhalv10013110m.g, Thhalv10005694m.g, Thhalv10016187m.g, Thhalv10001946m.g, Thhalv10014020m.g,
Thhalv10027338m.g, Thhalv10006603m.g, Thhalv10017217m.g, Thhalv10004873m.g, Thhalv10002553m.g, Thhalv10008744m.g, Thhalv10008035m.g, Thhalv10000578m.g, Thhalv10008980m.g, Thhalv10017127m.g, Thhalv10005692m.g, Thhalv10009177m.g, Thhalv10020090m.g, Thhalv10025457m.g, Thhalv10010582m.g, Thhalv10026821m.g, Thhalv10014588m.g, Thhalv10010203m.g, Thhalv10028642m.g, Thhalv10010327m.g, Thhalv10027657m.g, Thhalv10000781m.g, Thhalv10009574m.g, Thhalv10026087m.g, Thhalv10010241m.g,
Thhalv10028560m.g, Thhalv10021478m.g, Thhalv10013758m.g, Thhalv10025849m.g, Thhalv10008756m.g, Thhalv10004373m.g, Thhalv10022795m.g, Thhalv10026271m.g, Thhalv10026337m.g, Thhalv10015459m.g, Thhalv10005758m.g, Thhalv10003688m.g, Thhalv10001343m.g, Thhalv10020202m.g, Thhalv10010391m.g, Thhalv10012491m.g, Thhalv10024542m.g, Thhalv10017387m.g, Thhalv10004997m.g, Thhalv10021107m.g, Thhalv10008800m.g, Thhalv10025555m.g, Thhalv10019199m.g, Thhalv10019759m.g, Thhalv10020172m.g,
Thhalv10013422m.g, Thhalv10022216m.g, Thhalv10000886m.g, Thhalv10026865m.g, Thhalv10009644m.g, Thhalv10014965m.g, Thhalv10017031m.g, Thhalv10006634m.g, Thhalv10028914m.g, Thhalv10004909m.g, Thhalv10025225m.g, Thhalv10012974m.g, Thhalv10020325m.g, Thhalv10007389m.g, Thhalv10011051m.g, Thhalv10027627m.g, Thhalv10004621m.g, Thhalv10006618m.g, Thhalv10013730m.g, Thhalv10004637m.g, Thhalv10017824m.g, Thhalv10012627m.g, Thhalv10013947m.g, Thhalv10026039m.g, Thhalv10022724m.g,
Thhalv10003358m.g, Thhalv10024222m.g, Thhalv10026183m.g, Thhalv10016546m.g, Thhalv10025200m.g, Thhalv10026959m.g, Thhalv10022852m.g, Thhalv10008490m.g, Thhalv10000226m.g, Thhalv10011410m.g, Thhalv10000004m.g, Thhalv10018494m.g, Thhalv10015172m.g, Thhalv10008050m.g, Thhalv10027557m.g, Thhalv10014137m.g, Thhalv10006997m.g, Thhalv10002722m.g, Thhalv10008616m.g, Thhalv10024987m.g, Thhalv10021941m.g, Thhalv10007730m.g, Thhalv10018225m.g, Thhalv10002616m.g, Thhalv10009978m.g,
Thhalv10025073m.g, Thhalv10000885m.g, Thhalv10014336m.g, Thhalv10007717m.g, Thhalv10014736m.g, Thhalv10007440m.g, Thhalv10011316m.g, Thhalv10019309m.g, Thhalv10019806m.g, Thhalv10016305m.g, Thhalv10014473m.g, Thhalv10022326m.g, Thhalv10024122m.g, Thhalv10024552m.g, Thhalv10025639m.g, Thhalv10014107m.g, Thhalv10007514m.g, Thhalv10018764m.g, Thhalv10018263m.g, Thhalv10017836m.g, Thhalv10025901m.g, Thhalv10009970m.g, Thhalv10002661m.g, Thhalv10025282m.g, Thhalv10014195m.g,
Thhalv10007346m.g, Thhalv10012394m.g, Thhalv10024255m.g, Thhalv10014337m.g, Thhalv10023865m.g, Thhalv10028761m.g, Thhalv10008120m.g, Thhalv10005268m.g, Thhalv10012463m.g, Thhalv10009172m.g, Thhalv10027047m.g, Thhalv10011768m.g, Thhalv10001012m.g, Thhalv10018247m.g, Thhalv10022544m.g, Thhalv10028538m.g, Thhalv10010716m.g, Thhalv10001602m.g, Thhalv10024345m.g, Thhalv10004922m.g, Thhalv10014328m.g, Thhalv10017803m.g, Thhalv10029481m.g, Thhalv10001505m.g, Thhalv10025338m.g,
Thhalv10002705m.g, Thhalv10006701m.g, Thhalv10026589m.g, Thhalv10008052m.g, Thhalv10005862m.g, Thhalv10002988m.g, Thhalv10019915m.g, Thhalv10028051m.g, Thhalv10011250m.g, Thhalv10002872m.g, Thhalv10022122m.g, Thhalv10022608m.g, Thhalv10012088m.g, Thhalv10025477m.g, Thhalv10024716m.g, Thhalv10024709m.g, Thhalv10017282m.g
